Organism: Nitrolancea hollandica Lb. Proteins placed by automatic annotation (unreviewed entries).

Sub-pathway: sirohydrochlorin from precorrin-2
Step 1 of 1: precorrin-2 dehydrogenase (EC 1.3.1.76). Genes: NITHO_3070014 (I4EHC6)
  precorrin-2 + NAD(+) = sirohydrochlorin + NADH + 2 H(+) [RHEA:15613]

Pathway: siroheme biosynthesis (porphyrin-containing compound metabolism) in Nitrolancea hollandica Lb.
